MapMan bin: Protein biosynthesis > ribosome biogenesis > rRNA biosynthesis > post-transcriptional rRNA modification > methylation > C/D small nucleolar ribonucleoprotein (snoRNP) rRNA methylation complex > component Snu13
Species: Zoysia japonica ssp. nagirizaki
Database: MapMan bin assignment (PLAZA 5.0)
Identifier: 17.1.1.2.1.5.4
Parent bin: Protein biosynthesis > ribosome biogenesis > rRNA biosynthesis > post-transcriptional rRNA modification > methylation > C/D small nucleolar ribonucleoprotein (snoRNP) rRNA methylation complex

Genes assigned to this bin (2):
- Zjn_sc00002.1.g08780.1.sm.mkhc
- Zjn_sc00003.1.g06700.1.sm.mkhc
